VEGFC
Organism: Sus scrofa

Receptors in cell-cell communication lists:
- FLT4: listed by ConnectomeDB2025; inferred from the human pair; PMID 12881528, 16530705, 27159393, 8617204, 8700872
- ITGA9: listed by ConnectomeDB2025; inferred from the human pair; PMID 15590642
- ITGB1 (Integrin beta-1): listed by ConnectomeDB2025; inferred from the human pair; PMID 15590642
- KDR: listed by ConnectomeDB2025; inferred from the human pair; PMID 11332691, 8617204
- NRP2: listed by ConnectomeDB2025; inferred from the human pair; PMID 16816121, 25752543